EMBL GEMs Caulobacter vibrioides T5M6: Aromatic Acid Breakdown
Organism: Caulobacter vibrioides T5M6
3 reactions and 3 genes.
The model file names no subsystems; reactions are grouped by the subsystem or pathway that their identifiers have in BiGG, VMH, KEGG or MetaCyc, so a group may be only a fragment of its pathway.

1. HPA permease (3HOXPACt2pp)
   H+ [periplasm] + 3 Hydroxyphenylacetic acid [periplasm] -> H+ [cytosol] + 3 Hydroxyphenylacetic acid [cytosol]
   Genes: WP_058347366.1

2. HPA monooxygenase (3HPAOX), EC 1.14.14.9
   H+ + NADH + O2 + 3 Hydroxyphenylacetic acid -> H2O + NAD+ + 3-4-Dihydroxyphenylacetate  (cytosol)

3. Phenylacetic acid transport via outer membrane porin (PACt1)
   Phenylacetic acid [extracellular space] <-> Phenylacetic acid [periplasm]
   Genes: WP_058346862.1 or WP_058348283.1